Starch and sucrose metabolism in Corynebacteriumruchotii NCTC10254
Subsystem of AGORA2 Corynebacteriumruchotii NCTC10254, a genome-scale metabolic model of Corynebacteriumruchotii NCTC10254, version 2.01. It holds 12 reactions and 6 genes.
Reactions are grouped by the subsystem they have in other AGORA2 strains.

1. Maltodextrin glucosidase (dextrin), EC 3.2.1.20
   Dextrin + 5 Water → 6 D-glucose  (cytoplasm)

2. beta-fructofuranosidase, EC 3.2.1.26
   Water + Sucrose 6-phosphate → D-Fructose + D-Glucose 6-phosphate  (cytoplasm)

3. alpha,alpha-trehalose-phosphate synthase (UDP-forming), EC 2.4.1.15
   D-Glucose 6-phosphate + UDPglucose → proton + alpha,alpha-Trehalose 6-phosphate + UDP  (cytoplasm)
   Genes: DR045_RS07020

4. trehalose-6-phosphate hydrolase, EC 3.2.1.93
   Water + alpha,alpha-Trehalose 6-phosphate → D-Glucose 6-phosphate + D-glucose  (cytoplasm)
   Genes: DR045_RS01385

5. trehalose-phosphatase, EC 3.1.3.12
   Water + alpha,alpha-Trehalose 6-phosphate → hydrogenphosphate + Trehalose  (cytoplasm)
   Genes: DR045_RS07030

6. maltose trehalose isomerase, EC 5.4.99.16
   Trehalose ⇌ Maltose  (cytoplasm)
   Genes: DR045_RS02400

7. Amylomaltase (maltotriose), EC 2.4.1.25
   Maltose + maltotriose → D-glucose + Maltotetraose  (cytoplasm)
   Genes: DR045_RS05670

8. Amylomaltase (maltotetraose), EC 2.4.1.25
   Maltose + Maltotetraose → D-glucose + maltopentaose  (cytoplasm)
   Genes: DR045_RS05670

9. Amylomaltase (maltopentaose), EC 2.4.1.25
   Maltose + maltopentaose → D-glucose + Maltohexaose  (cytoplasm)
   Genes: DR045_RS05670

10. Amylomaltase (maltohexaose), EC 2.4.1.25
   Maltose + Maltohexaose → D-glucose + maltoheptaose  (cytoplasm)
   Genes: DR045_RS05670

11. glycogen phosphorylase
   Glycogen + hydrogenphosphate → D-Glucose 1-phosphate  (cytoplasm)
   Genes: DR045_RS05195

12. maltose-6-phosphate hydrolase, EC 3.2.1.122
   Water + Maltose 6-phosphate → D-Glucose 6-phosphate + D-glucose  (cytoplasm)